Organism: Glycine max
Source: MapMan bin assignment (PLAZA 5.0)

Genes assigned to this bin (2):
- LOC100819116 (histone acetyltransferase of the MYST family 1)
- LOC100819168 (histone acetyltransferase of the MYST family 1)

MapMan bin: Chromatin organisation > post-translational histone modification > histone acetylation > NuA4 histone acetyltransferase complex > Piccolo module > acetyltransferase component HAM
Identifier: 12.3.1.1.1.3
Parent bin: Chromatin organisation > post-translational histone modification > histone acetylation > NuA4 histone acetyltransferase complex > Piccolo module
